Organism: Paenibacillus zeisoli. Proteins placed by automatic annotation (unreviewed entries).

Sub-pathway: (S)-malate from fumarate
Step 1 of 1: fumarate hydratase (EC 4.2.1.2). Genes: fumC (EJP77_18075, A0A3S1D3L5)
  (S)-malate = fumarate + H2O [RHEA:12460]

Sub-pathway: oxaloacetate from (S)-malate (quinone route)
Step 1 of 1: malate dehydrogenase (quinone) (EC 1.1.5.4). Genes: mqo (EJP77_01605, A0A3S1DCJ5)
  (S)-malate + a quinone = a quinol + oxaloacetate [RHEA:46012]

Sub-pathway: isocitrate from oxaloacetate
Step 1 of 2: citrate synthase (unknown stereospecificity) (EC 2.3.3.16); citrate (Si)-synthase (EC 2.3.3.1). Genes: EJP77_14230 (A0A3S1DVT0)
  oxaloacetate + acetyl-CoA + H2O = citrate + CoA + H(+) [RHEA:16845]
Step 2 of 2: aconitate hydratase (EC 4.2.1.3); 2-methylisocitrate dehydratase (EC 4.2.1.99). Genes: acnA (EJP77_20385, A0A3S1BPR0)
  citrate = D-threo-isocitrate [RHEA:10336]
  (2S,3R)-3-hydroxybutane-1,2,3-tricarboxylate = 2-methyl-cis-aconitate + H2O [RHEA:17941]

Sub-pathway: succinate from succinyl-CoA (ligase route)
Step 1 of 1: succinate--CoA ligase (ADP-forming) (EC 6.2.1.5); succinate--CoA ligase (GDP-forming) (EC 6.2.1.4). Genes: sucC (EJP77_12805, A0A3S1B768), sucD (EJP77_12810, A0A3S1DW19)
  succinate + ATP + CoA = succinyl-CoA + ADP + phosphate [RHEA:17661]
  GTP + succinate + CoA = succinyl-CoA + GDP + phosphate [RHEA:22120]

Pathway: tricarboxylic acid cycle (carbohydrate metabolism) in Paenibacillus zeisoli.
